CTP biosynthesis via de novo pathway in Halorubrum hochstenium ATCC 700873

Class: Pyrimidine metabolism. Proteins placed by automatic annotation (unreviewed entries).

Sub-pathway: UDP from UMP (UMPK route)
Step 1 of 1: UMP kinase (EC 2.7.4.22). Genes: pyrH (C467_10211, M0F797)
  UMP + ATP = UDP + ADP [RHEA:24400]

Sub-pathway: CTP from UDP
Step 2 of 2: CTP synthase (glutamine hydrolyzing) (EC 6.3.4.2). Genes: pyrG (C467_11033, M0F3S8)
  UTP + L-glutamine + ATP + H2O = CTP + L-glutamate + ADP + phosphate + 2 H(+) [RHEA:26426]
  UTP + NH4(+) + ATP = CTP + ADP + phosphate + 2 H(+) [RHEA:16597]
  L-glutamine + H2O = L-glutamate + NH4(+) [RHEA:15889]
